One subsystem of EMBL GEMs Mycobacterium rhodesiae NBB3, a genome-scale metabolic model of Mycobacterium rhodesiae NBB3: 4 reactions and 4 genes.
The model file names no subsystems; reactions are grouped by the subsystem or pathway that their identifiers have in BiGG, VMH, KEGG or MetaCyc, so a group may be only a fragment of its pathway.

1. 2-oxoglutarate synthase (rev), EC 1.2.7.3
   2-Oxoglutarate + CoA + H+ + Oxidized ferredoxin => CO2 + Succinyl-CoA + Reduced ferredoxin  (cytosol)

2. Pyruvate carboxylase, EC 6.4.1.1
   ATP + Bicarbonate + Pyruvate => ADP + H+ + Oxaloacetate + Phosphate  (cytosol)
   Genes: WP_014213766.1 or WP_014214076.1

3. Pyruvate dehydrogenase (dihydrolipoamide dehydrogenase) reversible, EC 1.8.1.4
   NAD+ + Dihydrolipoamide => H+ + NADH + Lipoamide  (cytosol)
   Genes: WP_014209619.1 or WP_041302061.1

4. Oxoglutarate dehydrogenase (lipoamide), EC 1.2.4.2
   2-Oxoglutarate + H+ + Lipoamide <=> CO2 + S Succinyldihydrolipoamide  (cytosol)

Genes: WP_014213766.1, WP_014214076.1, WP_014209619.1, WP_041302061.1

Subsystem: TCA cycle